Fatty Acid Degradation in unclassified Bacteroides (metagenomic species pangenome msp_1992)
Subsystem of Gut microbiome atlas model msp_1992, a genome-scale metabolic model of unclassified Bacteroides (metagenomic species pangenome msp_1992). It holds 8 reactions.
The model file names no subsystems; reactions are grouped by the subsystem or pathway that their identifiers have in BiGG, VMH, KEGG or MetaCyc, so a group may be only a fragment of its pathway.

reaction | equation | compartment | EC | gene rule | PMID
rxn00872: Butanoyl-CoA:oxygen 2-oxidoreductase | Crotonyl-CoA + FADH2 → FAD + Butyryl-CoA | cytosol | 1.3.3.6, 1.3.99.2, 1.3.99.3, 1.3.99.- | - | -
rxn00946: Palmitoyl-CoA:oxygen 2-oxidoreductase | FADH2 + (2E)-Hexadecenoyl-CoA → FAD + Palmitoyl-CoA | cytosol | 1.3.3.6, 1.3.99.3, 1.3.99.13, 1.3.99.- | - | -
rxn02679: Octanoyl-CoA:oxygen 2-oxidoreductase | FADH2 + (2E)-Octenoyl-CoA → FAD + Octanoyl-CoA | cytosol | 1.3.3.6, 1.3.99.3, 1.3.99.13, 1.3.99.- | - | -
rxn02720: Lauroyl-CoA:(acceptor) 2,3-oxidoreductase | FADH2 + (2E)-Dodecenoyl-CoA → FAD + Lauroyl-CoA | cytosol | 1.3.3.6, 1.3.99.3, 1.3.99.13, 1.3.99.- | - | -
rxn02803: Tetradecanoyl-CoA:(acceptor) 2,3-oxidoreductase | FADH2 + (2E)-Tetradecenoyl-CoA → FAD + Myristoyl-CoA | cytosol | 1.3.3.6, 1.3.99.3, 1.3.99.13, 1.3.99.- | - | -
rxn03251: Hexanoyl-CoA:(acceptor) 2,3-oxidoreductase | FADH2 + (2E)-Hexenoyl-CoA → FAD + Hexanoyl-CoA | cytosol | 1.3.3.6, 1.3.99.2, 1.3.99.3, 1.3.99.13, 1.3.99.- | - | -
rxn03253: Decanoyl-CoA:(acceptor) 2,3-oxidoreductase | FADH2 + (2E)-Decenoyl-CoA → FAD + Decanoyl-CoA | cytosol | 1.3.3.6, 1.3.99.3, 1.3.99.13, 1.3.99.- | - | -
rxn06071: Rubredoxin:NAD+ oxidoreductase | NAD + Reduced rubredoxin ⇌ NADH + H+ + Oxidized rubredoxin | cytosol | 1.18.1.1, 1.18.1.4 | - | -